# abciximab pharmacodynamics pathway

Organism: Heterocephalus glaber
Source: Rat Genome Database Pathway Ontology annotations
Evidence codes: ISO sequence orthology

The pathway of abciximab-target interaction and of the biochemical or physiological responses to drug. Abciximab is an antagonist of the integrin alpha2b/beta3 complex found on platelets. Genetic variations can cause differences in the response of the organism to the drug.

Genes annotated directly (2):
- Itga2b (integrin subunit alpha 2b): ISO from SMPDB
- Itgb3 (integrin subunit beta 3): ISO from SMPDB

Identifier: PW:0001420
Parent terms: is a abciximab drug pathway
